Entner-Doudoroff pathway in Massilia eburnea

Class: Carbohydrate metabolism. Proteins placed by automatic annotation (unreviewed entries).

Member: phosphogluconate dehydratase (EC 4.2.1.12). Genes: edd (GM658_26430, A0A6L6QQJ1)
  6-phospho-D-gluconate = 2-dehydro-3-deoxy-6-phospho-D-gluconate + H2O [RHEA:17277]
